EMBL GEMs Verminephrobacter aporrectodeae subsp tuberculatae At4: Cell Envelope Biosynthesis
Organism: Verminephrobacter aporrectodeae subsp tuberculatae At4
108 reactions and 44 genes.
The model file names no subsystems; reactions are grouped by the subsystem or pathway that their identifiers have in BiGG, VMH, KEGG or MetaCyc, so a group may be only a fragment of its pathway.

1. 3-oxoacyl-[acyl-carrier-protein] reductase (n-C4:0), EC 1.1.1.100
   Acetoacetyl-ACP + H+ + NADPH ⇌ (3R)-3-Hydroxyacyl-[acyl-carrier protein] + NADP+  (cytosol)
   Genes: WP_010100825.1 or WP_010102919.1 or WP_010103725.1 or WP_010109690.1 or WP_010109695.1

2. 3-hydroxyacyl-[acyl-carrier-protein] dehydratase (n-C4:0), EC 4.2.1.58
   (3R)-3-Hydroxyacyl-[acyl-carrier protein] → But-2-enoyl-[acyl-carrier protein] + H2O  (cytosol)
   Genes: WP_010105093.1 or WP_010108686.1 or WP_010109681.1

3. Enoyl-[acyl-carrier-protein] reductase (NADH) (n-C4:0), EC 2.3.1.-
   But-2-enoyl-[acyl-carrier protein] + H+ + NADH → Butyryl-ACP (n-C4:0ACP) + NAD+  (cytosol)
   Genes: WP_050809449.1

4. 3-oxoacyl-[acyl-carrier-protein] synthase (n-C6:0), EC 2.3.1.86
   Butyryl-ACP (n-C4:0ACP) + H+ + Malonyl-[acyl-carrier protein] → 3-Oxohexanoyl-[acyl-carrier protein] + Acyl carrier protein + CO2  (cytosol)
   Genes: WP_010103717.1 or WP_010104208.1 or WP_029554157.1 or WP_081479930.1

5. 3-oxoacyl-[acyl-carrier-protein] reductase (n-C6:0), EC 2.3.1.86
   3-Oxohexanoyl-[acyl-carrier protein] + H+ + NADPH ⇌ (R)-3-Hydroxyhexanoyl-[acyl-carrier protein] + NADP+  (cytosol)
   Genes: WP_010100825.1 or WP_010102919.1 or WP_010103725.1 or WP_010109690.1 or WP_010109695.1

6. 3-hydroxyacyl-[acyl-carrier-protein] dehydratase (n-C6:0), EC 4.2.1.59
   (R)-3-Hydroxyhexanoyl-[acyl-carrier protein] → H2O + Trans-Hex-2-enoyl-[acyl-carrier protein]  (cytosol)
   Genes: WP_010105093.1 or WP_010108686.1 or WP_010109681.1

7. Enoyl-[acyl-carrier-protein] reductase (NADH) (n-C6:0), EC 2.3.1.-
   H+ + NADH + Trans-Hex-2-enoyl-[acyl-carrier protein] → Hexanoyl-ACP (n-C6:0ACP) + NAD+  (cytosol)
   Genes: WP_050809449.1

8. 3-oxoacyl-[acyl-carrier-protein] synthase (n-C8:0), EC 2.3.1.86
   H+ + Hexanoyl-ACP (n-C6:0ACP) + Malonyl-[acyl-carrier protein] → 3-Oxooctanoyl-[acyl-carrier protein] + Acyl carrier protein + CO2  (cytosol)
   Genes: WP_010103717.1 or WP_010104208.1 or WP_029554157.1 or WP_081479930.1

9. 3-oxoacyl-[acyl-carrier-protein] reductase (n-C8:0), EC 2.3.1.86
   3-Oxooctanoyl-[acyl-carrier protein] + H+ + NADPH ⇌ (R)-3-Hydroxyoctanoyl-[acyl-carrier protein] + NADP+  (cytosol)
   Genes: WP_010100825.1 or WP_010102919.1 or WP_010103725.1 or WP_010109690.1 or WP_010109695.1

10. 3-hydroxyacyl-[acyl-carrier-protein] dehydratase (n-C8:0), EC 4.2.1.59
   (R)-3-Hydroxyoctanoyl-[acyl-carrier protein] → H2O + Trans-Oct-2-enoyl-[acyl-carrier protein]  (cytosol)
   Genes: WP_010105093.1 or WP_010108686.1 or WP_010109681.1

11. Enoyl-[acyl-carrier-protein] reductase (NADH) (n-C8:0), EC 2.3.1.-
   H+ + NADH + Trans-Oct-2-enoyl-[acyl-carrier protein] → NAD+ + Octanoyl-ACP (n-C8:0ACP)  (cytosol)
   Genes: WP_050809449.1

12. 3-oxoacyl-[acyl-carrier-protein] synthase (n-C10:0), EC 2.3.1.86
   H+ + Malonyl-[acyl-carrier protein] + Octanoyl-ACP (n-C8:0ACP) → 3-Oxodecanoyl-[acyl-carrier protein] + Acyl carrier protein + CO2  (cytosol)
   Genes: WP_010103717.1 or WP_010104208.1 or WP_029554157.1 or WP_081479930.1

13. 3-oxoacyl-[acyl-carrier-protein] reductase (n-C10:0), EC 2.3.1.86
   3-Oxodecanoyl-[acyl-carrier protein] + H+ + NADPH ⇌ (R)-3-Hydroxydecanoyl-[acyl-carrier protein] + NADP+  (cytosol)
   Genes: WP_010100825.1 or WP_010102919.1 or WP_010103725.1 or WP_010109690.1 or WP_010109695.1

14. 3-hydroxyacyl-[acyl-carrier-protein] dehydratase (n-C10:0), EC 4.2.1.59
   (R)-3-Hydroxydecanoyl-[acyl-carrier protein] → H2O + Trans-Dec-2-enoyl-[acyl-carrier protein]  (cytosol)
   Genes: WP_010105093.1 or WP_010108686.1 or WP_010109681.1

15. Enoyl-[acyl-carrier-protein] reductase (NADH) (n-C10:0), EC 2.3.1.-
   H+ + NADH + Trans-Dec-2-enoyl-[acyl-carrier protein] → Decanoyl-ACP (n-C10:0ACP) + NAD+  (cytosol)
   Genes: WP_050809449.1

16. 3-oxoacyl-[acyl-carrier-protein] synthase (n-C12:0), EC 2.3.1.86
   Decanoyl-ACP (n-C10:0ACP) + H+ + Malonyl-[acyl-carrier protein] → 3-Oxododecanoyl-[acyl-carrier protein] + Acyl carrier protein + CO2  (cytosol)
   Genes: WP_010103717.1 or WP_010104208.1 or WP_029554157.1 or WP_081479930.1

17. 3-oxoacyl-[acyl-carrier-protein] reductase (n-C12:0), EC 2.3.1.86
   3-Oxododecanoyl-[acyl-carrier protein] + H+ + NADPH ⇌ (R)-3-Hydroxydodecanoyl-[acyl-carrier protein] + NADP+  (cytosol)
   Genes: WP_010100825.1 or WP_010102919.1 or WP_010103725.1 or WP_010109690.1 or WP_010109695.1

18. 3-hydroxyacyl-[acyl-carrier-protein] dehydratase (n-C12:0), EC 4.2.1.59
   (R)-3-Hydroxydodecanoyl-[acyl-carrier protein] → H2O + Trans-Dodec-2-enoyl-[acyl-carrier protein]  (cytosol)
   Genes: WP_010105093.1 or WP_010108686.1 or WP_010109681.1

19. Enoyl-[acyl-carrier-protein] reductase (NADH) (n-C12:0), EC 2.3.1.-
   H+ + NADH + Trans-Dodec-2-enoyl-[acyl-carrier protein] → Dodecanoyl-ACP (n-C12:0ACP) + NAD+  (cytosol)
   Genes: WP_050809449.1

20. 3-oxoacyl-[acyl-carrier-protein] synthase (n-C14:0), EC 2.3.1.86
   Dodecanoyl-ACP (n-C12:0ACP) + H+ + Malonyl-[acyl-carrier protein] → 3-Oxotetradecanoyl-[acyl-carrier protein] + Acyl carrier protein + CO2  (cytosol)
   Genes: WP_010103717.1 or WP_010104208.1 or WP_029554157.1 or WP_081479930.1

21. 3-oxoacyl-[acyl-carrier-protein] reductase (n-C14:0), EC 2.3.1.86
   3-Oxotetradecanoyl-[acyl-carrier protein] + H+ + NADPH ⇌ (R)-3-Hydroxytetradecanoyl-[acyl-carrier protein] + NADP+  (cytosol)
   Genes: WP_010100825.1 or WP_010102919.1 or WP_010103725.1 or WP_010109690.1 or WP_010109695.1

22. 3-hydroxyacyl-[acyl-carrier-protein] dehydratase (n-C14:0), EC 4.2.1.59
   (R)-3-Hydroxytetradecanoyl-[acyl-carrier protein] → H2O + Trans-Tetradec-2-enoyl-[acyl-carrier protein]  (cytosol)
   Genes: WP_010105093.1 or WP_010108686.1 or WP_010109681.1

23. Enoyl-[acyl-carrier-protein] reductase (NADH) (n-C14:0), EC 2.3.1.-
   H+ + NADH + Trans-Tetradec-2-enoyl-[acyl-carrier protein] → Myristoyl-ACP (n-C14:0ACP) + NAD+  (cytosol)
   Genes: WP_050809449.1

24. 3-oxoacyl-[acyl-carrier-protein] synthase (n-C16:0), EC 2.3.1.86
   H+ + Malonyl-[acyl-carrier protein] + Myristoyl-ACP (n-C14:0ACP) → 3-Oxohexadecanoyl-[acyl-carrier protein] + Acyl carrier protein + CO2  (cytosol)
   Genes: WP_010103717.1 or WP_010104208.1 or WP_029554157.1 or WP_081479930.1

25. 3-oxoacyl-[acyl-carrier-protein] reductase (n-C16:0), EC 2.3.1.86
   3-Oxohexadecanoyl-[acyl-carrier protein] + H+ + NADPH ⇌ R-3-hydroxypalmitoyl-[acyl-carrier protein] + NADP+  (cytosol)
   Genes: WP_010100825.1 or WP_010102919.1 or WP_010103725.1 or WP_010109690.1 or WP_010109695.1

26. 3-hydroxyacyl-[acyl-carrier-protein] dehydratase (n-C16:0), EC 4.2.1.59
   R-3-hydroxypalmitoyl-[acyl-carrier protein] → H2O + Trans-Hexadec-2-enoyl-[acyl-carrier protein]  (cytosol)
   Genes: WP_010105093.1 or WP_010108686.1 or WP_010109681.1

27. Enoyl-[acyl-carrier-protein] reductase (NADH) (n-C16:0), EC 1.3.1.9
   H+ + NADH + Trans-Hexadec-2-enoyl-[acyl-carrier protein] → NAD+ + Palmitoyl-ACP (n-C16:0ACP)  (cytosol)
   Genes: WP_050809449.1

28. 3-oxoacyl-[acyl-carrier-protein] synthase (n-C18:0), EC 2.3.1.41
   H+ + Malonyl-[acyl-carrier protein] + Palmitoyl-ACP (n-C16:0ACP) → 3-Oxooctadecanoyl-[acyl-carrier protein] + Acyl carrier protein + CO2  (cytosol)
   Genes: WP_010103717.1 or WP_010104208.1 or WP_029554157.1 or WP_081479930.1

29. 3-oxoacyl-[acyl-carrier-protein] reductase (n-C18:0), EC 1.1.1.100
   3-Oxooctadecanoyl-[acyl-carrier protein] + H+ + NADPH ⇌ (R)-3-Hydroxyoctadecanoyl-[acyl-carrier protein] + NADP+  (cytosol)
   Genes: WP_010100825.1 or WP_010102919.1 or WP_010103725.1 or WP_010109690.1 or WP_010109695.1

30. 3-hydroxyacyl-[acyl-carrier-protein] dehydratase (n-C18:0), EC 4.2.1.61
   (R)-3-Hydroxyoctadecanoyl-[acyl-carrier protein] → H2O + Trans-octadec-2-enoyl-[acyl-carrier protein]  (cytosol)
   Genes: WP_010105093.1 or WP_010108686.1 or WP_010109681.1

31. Enoyl-[acyl-carrier-protein] reductase (NADH) (n-C18:0), EC 1.3.1.9
   H+ + NADH + Trans-octadec-2-enoyl-[acyl-carrier protein] → NAD+ + Octadecanoyl-ACP (n-C18:0ACP)  (cytosol)
   Genes: WP_050809449.1

32. Enoyl-[acyl-carrier-protein] reductase (NADPH) (n-C18:0), EC 1.3.1.10
   H+ + NADPH + Trans-octadec-2-enoyl-[acyl-carrier protein] → NADP+ + Octadecanoyl-ACP (n-C18:0ACP)  (cytosol)
   Genes: WP_050809449.1

33. Acyl-[acyl-carrier-protein] synthetase (n-C14:0), EC 6.2.1.20
   Acyl carrier protein + ATP + Tetradecanoate (n-C14:0) → AMP + Myristoyl-ACP (n-C14:0ACP) + Diphosphate  (cytosol)

34. Acyl-[acyl-carrier-protein] synthetase  (n-C16:1)
   Acyl carrier protein + ATP + Hexadecenoate (n-C16:1) → AMP + Cis-hexadec-9-enoyl-[acyl-carrier protein] (n-C16:1) + Diphosphate  (cytosol)

35. 3-oxoacyl-[acyl-carrier-protein] synthase (n-C18:1), EC 2.3.1.179
   H+ + Cis-hexadec-9-enoyl-[acyl-carrier protein] (n-C16:1) + Malonyl-[acyl-carrier protein] → 3-oxo-cis-vacc-11-enoyl-[acyl-carrier protein] + Acyl carrier protein + CO2  (cytosol)
   Genes: WP_010103717.1 or WP_010104208.1 or WP_029554157.1 or WP_081479930.1

36. 3-oxoacyl-[acyl-carrier-protein] reductase (n-C18:1), EC 1.1.1.100
   3-oxo-cis-vacc-11-enoyl-[acyl-carrier protein] + H+ + NADPH → (R)-3-hydroxy-cis-vacc-11-enoyl-[acyl-carrier protein] + NADP+  (cytosol)
   Genes: WP_010100825.1 or WP_010102919.1 or WP_010103725.1 or WP_010109690.1 or WP_010109695.1

37. 3-hydroxyacyl-[acyl-carrier-protein] dehydratase (n-C18:1), EC 4.2.1.61
   (R)-3-hydroxy-cis-vacc-11-enoyl-[acyl-carrier protein] → H2O + Trans-3-cis-11-vacceoyl-[acyl-carrier protein]  (cytosol)
   Genes: WP_010105093.1 or WP_010108686.1 or WP_010109681.1

38. Enoyl-[acyl-carrier-protein] reductase (NADH) (n-C18:1), EC 1.3.1.9
   H+ + NADH + Trans-3-cis-11-vacceoyl-[acyl-carrier protein] → NAD+ + Cis-octadec-11-enoyl-[acyl-carrier protein] (n-C18:1)  (cytosol)
   Genes: WP_050809449.1

39. Enoyl-[acyl-carrier-protein] reductase (NADPH) (n-C18:1), EC 1.3.1.10
   H+ + NADPH + Trans-3-cis-11-vacceoyl-[acyl-carrier protein] → NADP+ + Cis-octadec-11-enoyl-[acyl-carrier protein] (n-C18:1)  (cytosol)
   Genes: WP_050809449.1

40. Acyl-[acyl-carrier-protein] synthetase  (n-C18:0), EC 6.2.1.20
   Acyl carrier protein + ATP + Octadecanoate (n-C18:0) → AMP + Octadecanoyl-ACP (n-C18:0ACP) + Diphosphate  (cytosol)

41. Enoyl-[acyl-carrier-protein] reductase (NADPH) (n-C16:0), EC 1.3.1.10
   H+ + NADPH + Trans-Hexadec-2-enoyl-[acyl-carrier protein] → NADP+ + Palmitoyl-ACP (n-C16:0ACP)  (cytosol)
   Genes: WP_050809449.1

42. Enoyl-[acyl-carrier-protein] reductase (NADPH) (n-C14:0), EC 2.3.1.86
   H+ + NADPH + Trans-Tetradec-2-enoyl-[acyl-carrier protein] → Myristoyl-ACP (n-C14:0ACP) + NADP+  (cytosol)
   Genes: WP_050809449.1

43. Enoyl-[acyl-carrier-protein] reductase (NADPH) (n-C12:0), EC 2.3.1.86
   H+ + NADPH + Trans-Dodec-2-enoyl-[acyl-carrier protein] → Dodecanoyl-ACP (n-C12:0ACP) + NADP+  (cytosol)
   Genes: WP_050809449.1

44. Enoyl-[acyl-carrier-protein] reductase (NADPH) (n-C10:0), EC 2.3.1.86
   H+ + NADPH + Trans-Dec-2-enoyl-[acyl-carrier protein] → Decanoyl-ACP (n-C10:0ACP) + NADP+  (cytosol)
   Genes: WP_050809449.1

45. Trans-2-decenoyl-ACP isomerase
   Trans-Dec-2-enoyl-[acyl-carrier protein] ⇌ Cis-dec-3-enoyl-[acyl-carrier protein] (n-C10:1)  (cytosol)
   Genes: WP_010108686.1 or WP_010109681.1

46. 3-oxoacyl-[acyl-carrier-protein] synthase (n-C12:1), EC 2.3.1.41
   Cis-dec-3-enoyl-[acyl-carrier protein] (n-C10:1) + H+ + Malonyl-[acyl-carrier protein] → 3-oxo-cis-dodec-5-enoyl-[acyl-carrier protein] + Acyl carrier protein + CO2  (cytosol)
   Genes: WP_010103717.1 or WP_010104208.1 or WP_029554157.1 or WP_081479930.1

47. 3-oxoacyl-[acyl-carrier-protein] reductase (n-C12:1), EC 1.1.1.100
   3-oxo-cis-dodec-5-enoyl-[acyl-carrier protein] + H+ + NADPH → (R)-3-hydroxy-cis-dodec-5-enoyl-[acyl-carrier protein] + NADP+  (cytosol)
   Genes: WP_010100825.1 or WP_010102919.1 or WP_010103725.1 or WP_010109690.1 or WP_010109695.1

48. 3-hydroxyacyl-[acyl-carrier-protein] dehydratase (n-C12:1), EC 4.2.1.61
   (R)-3-hydroxy-cis-dodec-5-enoyl-[acyl-carrier protein] → H2O + Trans-3-cis-5-dodecenoyl-[acyl-carrier protein]  (cytosol)
   Genes: WP_010105093.1 or WP_010108686.1 or WP_010109681.1

49. Enoyl-[acyl-carrier-protein] reductase (NADH) (n-C12:1), EC 1.3.1.9
   H+ + NADH + Trans-3-cis-5-dodecenoyl-[acyl-carrier protein] → Cis-dodec-5-enoyl-[acyl-carrier protein] (n-C12:1) + NAD+  (cytosol)
   Genes: WP_050809449.1

50. 3-oxoacyl-[acyl-carrier-protein] synthase (n-C14:1), EC 2.3.1.41
   Cis-dodec-5-enoyl-[acyl-carrier protein] (n-C12:1) + H+ + Malonyl-[acyl-carrier protein] → 3-oxo-cis-myristol-7-eoyl-[acyl-carrier protein] + Acyl carrier protein + CO2  (cytosol)
   Genes: WP_010103717.1 or WP_010104208.1 or WP_029554157.1 or WP_081479930.1

51. 3-oxoacyl-[acyl-carrier-protein] reductase (n-C14:1), EC 1.1.1.100
   3-oxo-cis-myristol-7-eoyl-[acyl-carrier protein] + H+ + NADPH → (R)-3-hydroxy-cis-myristol-7-eoyl-[acyl-carrier protein] + NADP+  (cytosol)
   Genes: WP_010100825.1 or WP_010102919.1 or WP_010103725.1 or WP_010109690.1 or WP_010109695.1

52. 3-hydroxyacyl-[acyl-carrier-protein] dehydratase (n-C14:1), EC 4.2.1.61
   (R)-3-hydroxy-cis-myristol-7-eoyl-[acyl-carrier protein] → H2O + Trans-3-cis-7-myristoleoyl-[acyl-carrier protein]  (cytosol)
   Genes: WP_010105093.1 or WP_010108686.1 or WP_010109681.1

53. Enoyl-[acyl-carrier-protein] reductase (NADH) (n-C14:1), EC 1.3.1.9
   H+ + NADH + Trans-3-cis-7-myristoleoyl-[acyl-carrier protein] → NAD+ + Cis-tetradec-7-enoyl-[acyl-carrier protein] (n-C14:1)  (cytosol)
   Genes: WP_050809449.1

54. 3-oxoacyl-[acyl-carrier-protein] synthase (n-C16:1), EC 2.3.1.41
   H+ + Malonyl-[acyl-carrier protein] + Cis-tetradec-7-enoyl-[acyl-carrier protein] (n-C14:1) → 3-oxo-cis-palm-9-eoyl-[acyl-carrier protein] + Acyl carrier protein + CO2  (cytosol)
   Genes: WP_010103717.1 or WP_010104208.1 or WP_029554157.1 or WP_081479930.1

55. 3-oxoacyl-[acyl-carrier-protein] reductase (n-C16:1), EC 1.1.1.100
   3-oxo-cis-palm-9-eoyl-[acyl-carrier protein] + H+ + NADPH → (R)-3-hydroxy-cis-palm-9-eoyl-[acyl-carrier protein] + NADP+  (cytosol)
   Genes: WP_010100825.1 or WP_010102919.1 or WP_010103725.1 or WP_010109690.1 or WP_010109695.1

56. 3-hydroxyacyl-[acyl-carrier-protein] dehydratase (n-C16:1), EC 4.2.1.61
   (R)-3-hydroxy-cis-palm-9-eoyl-[acyl-carrier protein] → H2O + Trans-3-cis-9-palmitoleoyl-[acyl-carrier protein]  (cytosol)
   Genes: WP_010105093.1 or WP_010108686.1 or WP_010109681.1

57. Enoyl-[acyl-carrier-protein] reductase (NADH) (n-C16:1), EC 1.3.1.9
   H+ + NADH + Trans-3-cis-9-palmitoleoyl-[acyl-carrier protein] → Cis-hexadec-9-enoyl-[acyl-carrier protein] (n-C16:1) + NAD+  (cytosol)
   Genes: WP_050809449.1

58. Enoyl-[acyl-carrier-protein] reductase (NADPH) (n-C16:1), EC 1.3.1.10
   H+ + NADPH + Trans-3-cis-9-palmitoleoyl-[acyl-carrier protein] → Cis-hexadec-9-enoyl-[acyl-carrier protein] (n-C16:1) + NADP+  (cytosol)
   Genes: WP_050809449.1

59. Enoyl-[acyl-carrier-protein] reductase (NADPH) (n-C14:1), EC 1.3.1.10
   H+ + NADPH + Trans-3-cis-7-myristoleoyl-[acyl-carrier protein] → NADP+ + Cis-tetradec-7-enoyl-[acyl-carrier protein] (n-C14:1)  (cytosol)
   Genes: WP_050809449.1

60. Enoyl-[acyl-carrier-protein] reductase (NADPH) (n-C12:1), EC 1.3.1.10
   H+ + NADPH + Trans-3-cis-5-dodecenoyl-[acyl-carrier protein] → Cis-dodec-5-enoyl-[acyl-carrier protein] (n-C12:1) + NADP+  (cytosol)
   Genes: WP_050809449.1

61. Enoyl-[acyl-carrier-protein] reductase (NADPH) (n-C8:0), EC 2.3.1.86
   H+ + NADPH + Trans-Oct-2-enoyl-[acyl-carrier protein] → NADP+ + Octanoyl-ACP (n-C8:0ACP)  (cytosol)
   Genes: WP_050809449.1

62. Enoyl-[acyl-carrier-protein] reductase (NADPH) (n-C6:0), EC 2.3.1.86
   H+ + NADPH + Trans-Hex-2-enoyl-[acyl-carrier protein] → Hexanoyl-ACP (n-C6:0ACP) + NADP+  (cytosol)
   Genes: WP_050809449.1

63. Enoyl-[acyl-carrier-protein] reductase (NADPH) (n-C4:0), EC 2.3.1.86
   But-2-enoyl-[acyl-carrier protein] + H+ + NADPH → Butyryl-ACP (n-C4:0ACP) + NADP+  (cytosol)
   Genes: WP_050809449.1

64. D-alanine-D-alanine ligase (reversible), EC 6.3.2.4
   2 D-Alanine + ATP ⇌ ADP + D-Alanyl-D-alanine + H+ + Phosphate  (cytosol)
   Genes: WP_010103122.1

65. UDP-N-acetylmuramoyl-L-alanyl-D-glutamyl-meso-2,6-diaminopimeloyl-D-alanyl-D-alanine synthetase, EC 6.3.2.10
   D-Alanyl-D-alanine + ATP + UDP-N-acetylmuramoyl-L-alanyl-D-gamma-glutamyl-meso-2,6-diaminopimelate → ADP + H+ + Phosphate + UDP-N-acetylmuramoyl-L-alanyl-D-glutamyl-meso-2,6-diaminopimeloyl-D-alanyl-D-alanine  (cytosol)

66. Phospho-N-acetylmuramoyl-pentapeptide-transferase (meso-2,6-diaminopimelate), EC 2.7.8.13
   Undecaprenyl phosphate + UDP-N-acetylmuramoyl-L-alanyl-D-glutamyl-meso-2,6-diaminopimeloyl-D-alanyl-D-alanine → Undecaprenyl-diphospho-N-acetylmuramoyl-L-alanyl-D-glutamyl-meso-2,6-diaminopimeloyl-D-alanyl-D-alanine + UMP  (cytosol)
   Genes: WP_010102090.1 or WP_010110447.1

67. UDP-N-acetylglucosamine-N-acetylmuramyl-(pentapeptide)pyrophosphoryl-undecaprenol N-acetylglucosamine transferase, EC 2.4.1.227
   UDP-N-acetyl-D-glucosamine + Undecaprenyl-diphospho-N-acetylmuramoyl-L-alanyl-D-glutamyl-meso-2,6-diaminopimeloyl-D-alanyl-D-alanine → H+ + Undecaprenyl-diphospho-N-acetylmuramoyl-(N-acetylglucosamine)-L-ala-D-glu-meso-2,6-diaminopimeloyl-D-ala-D-ala + UDP  (cytosol)
   Genes: WP_029554205.1

68. Ethanolamine ammonia-lyase, EC 4.3.1.7
   Ethanolamine → Acetaldehyde + Ammonium  (cytosol)

69. Fatty-acid-CoA ligase (decanoate transport via vectoral Co-A coupling)
   ATP [cytosol] + CoA [cytosol] + Decanoate (n-C10:0) [periplasm] + H+ [periplasm] → AMP [cytosol] + Decanoyl-CoA (n-C10:0CoA) [cytosol] + H+ [cytosol] + Diphosphate [cytosol]
   Genes: WP_010101199.1 or WP_010101712.1 or WP_010104378.1

70. Fatty-acid-CoA ligase (dodecanoate transport via vectoral Co-A coupling)
   ATP [cytosol] + CoA [cytosol] + Dodecanoate (n-C12:0) [periplasm] + H+ [periplasm] → AMP [cytosol] + Dodecanoyl-CoA (n-C12:0CoA) [cytosol] + H+ [cytosol] + Diphosphate [cytosol]
   Genes: WP_010101199.1 or WP_010101712.1 or WP_010104378.1

71. Fatty-acid-CoA ligase (tetradecanoate transport via vectoral Co-A coupling)
   ATP [cytosol] + CoA [cytosol] + H+ [periplasm] + Tetradecanoate (n-C14:0) [periplasm] → AMP [cytosol] + H+ [cytosol] + Diphosphate [cytosol] + Tetradecanoyl-CoA (n-C14:0CoA) [cytosol]
   Genes: WP_010101199.1 or WP_010101712.1 or WP_010104378.1

72. Fatty-acid-CoA thioesterase (tetradecanoate), EC 3.1.2.2
   H2O + Tetradecanoyl-CoA (n-C14:0CoA) → CoA + H+ + Tetradecanoate (n-C14:0)  (cytosol)

73. Fatty-acid-CoA ligase (tetradecenoate transport via vectoral Co-A coupling)
   ATP [cytosol] + CoA [cytosol] + H+ [periplasm] + Tetradecenoate (n-C14:1) [periplasm] → AMP [cytosol] + H+ [cytosol] + Diphosphate [cytosol] + Tetradecenoyl-CoA (n-C14:1CoA) [cytosol]
   Genes: WP_010101199.1 or WP_010101712.1 or WP_010104378.1

74. Fatty-acid-CoA ligase (hexadecanoate transport via vectoral Co-A coupling)
   ATP [cytosol] + CoA [cytosol] + H+ [periplasm] + Hexadecanoate (n-C16:0) [periplasm] → AMP [cytosol] + H+ [cytosol] + Palmitoyl-CoA (n-C16:0CoA) [cytosol] + Diphosphate [cytosol]
   Genes: WP_010101199.1 or WP_010101712.1 or WP_010104378.1

75. Fatty-acid-CoA ligase (hexadecenoate transport via vectoral Co-A coupling)
   ATP [cytosol] + CoA [cytosol] + H+ [periplasm] + Hexadecenoate (n-C16:1) [periplasm] → AMP [cytosol] + H+ [cytosol] + Hexadecenoyl-CoA (n-C16:1CoA) [cytosol] + Diphosphate [cytosol]
   Genes: WP_010101199.1 or WP_010101712.1 or WP_010104378.1

76. Fatty-acid-CoA thioesterase (hexadecenoate)
   H2O + Hexadecenoyl-CoA (n-C16:1CoA) → CoA + H+ + Hexadecenoate (n-C16:1)  (cytosol)

77. Fatty-acid-CoA ligase (octadecanoate transport via vectoral Co-A coupling)
   ATP [cytosol] + CoA [cytosol] + H+ [periplasm] + Octadecanoate (n-C18:0) [periplasm] → AMP [cytosol] + H+ [cytosol] + Diphosphate [cytosol] + Stearoyl-CoA (n-C18:0CoA) [cytosol]
   Genes: WP_010101199.1 or WP_010101712.1 or WP_010104378.1

78. Fatty-acid-CoA thioesterase (octadecanoate), EC 3.1.2.2
   H2O + Stearoyl-CoA (n-C18:0CoA) → CoA + H+ + Octadecanoate (n-C18:0)  (cytosol)

79. Fatty-acid-CoA ligase (octadecenoate transport via vectoral Co-A coupling)
   ATP [cytosol] + CoA [cytosol] + H+ [periplasm] + Octadecenoate (n-C18:1) [periplasm] → AMP [cytosol] + H+ [cytosol] + Octadecenoyl-CoA (n-C18:1CoA) [cytosol] + Diphosphate [cytosol]
   Genes: WP_010101199.1 or WP_010101712.1 or WP_010104378.1

80. Fatty-acid-CoA ligase (hexanoate transport via vectoral Co-A coupling)
   ATP [cytosol] + CoA [cytosol] + H+ [periplasm] + Hexanoate (n-C6:0) [periplasm] → AMP [cytosol] + H+ [cytosol] + Hexanoyl-CoA (n-C6:0CoA) [cytosol] + Diphosphate [cytosol]
   Genes: WP_010101199.1 or WP_010101712.1 or WP_010104378.1

81. Fatty-acid-CoA thioesterase (hexanoate)
   H2O + Hexanoyl-CoA (n-C6:0CoA) → CoA + H+ + Hexanoate (n-C6:0)  (cytosol)

82. Fatty-acid-CoA ligase (octanoate transport via vectoral Co-A coupling)
   ATP [cytosol] + CoA [cytosol] + H+ [periplasm] + Octanoate (n-C8:0) [periplasm] → AMP [cytosol] + H+ [cytosol] + Octanoyl-CoA (n-C8:0CoA) [cytosol] + Diphosphate [cytosol]
   Genes: WP_010101199.1 or WP_010101712.1 or WP_010104378.1

83. Fatty-acid-CoA thioesterase (octanoate)
   H2O + Octanoyl-CoA (n-C8:0CoA) → CoA + H+ + Octanoate (n-C8:0)  (cytosol)

84. Glucosamine-1-phosphate N-acetyltransferase, EC 2.3.1.157
   Acetyl-CoA + D-Glucosamine 1-phosphate → N-Acetyl-D-glucosamine 1-phosphate + CoA + H+  (cytosol)
   Genes: WP_010102889.1 or WP_010106045.1

85. UDP-N-acetylglucosamine diphosphorylase, EC 2.7.7.23
   N-Acetyl-D-glucosamine 1-phosphate + H+ + UTP → Diphosphate + UDP-N-acetyl-D-glucosamine  (cytosol)
   Genes: WP_010102889.1 or WP_010106045.1

86. UDP-N-acetylglucosamine 1-carboxyvinyltransferase, EC 2.5.1.7
   Phosphoenolpyruvate + UDP-N-acetyl-D-glucosamine → Phosphate + UDP-N-acetyl-3-O-(1-carboxyvinyl)-D-glucosamine  (cytosol)
   Genes: WP_010100166.1

87. UDP-N-acetylenolpyruvoylglucosamine reductase, EC 1.3.1.98
   H+ + NADPH + UDP-N-acetyl-3-O-(1-carboxyvinyl)-D-glucosamine → NADP+ + UDP-N-acetylmuramate  (cytosol)
   Genes: WP_010104704.1

88. UDP-N-acetylmuramoyl-L-alanine synthetase, EC 6.3.2.8
   L-Alanine + ATP + UDP-N-acetylmuramate → ADP + H+ + Phosphate + UDP-N-acetylmuramoyl-L-alanine  (cytosol)
   Genes: WP_010103123.1

89. UDP-N-acetylmuramoyl-L-alanyl-D-glutamate synthetase, EC 6.3.2.9
   ATP + D-Glutamate + UDP-N-acetylmuramoyl-L-alanine → ADP + H+ + Phosphate + UDP-N-acetylmuramoyl-L-alanyl-D-glutamate  (cytosol)
   Genes: WP_086009999.1

90. UDP-N-acetylmuramoyl-L-alanyl-D-glutamyl-meso-2,6-diaminopimelate synthetase, EC 6.3.2.13
   Meso-2,6-Diaminoheptanedioate + ATP + UDP-N-acetylmuramoyl-L-alanyl-D-glutamate → ADP + H+ + Phosphate + UDP-N-acetylmuramoyl-L-alanyl-D-gamma-glutamyl-meso-2,6-diaminopimelate  (cytosol)
   Genes: WP_040892758.1

91. Alpha-D-glucose cytidylyltransferase, EC 2.7.7.33
   CTP + D-Glucose 1-phosphate + H+ ⇌ Diphosphate + CDP-glucose  (cytosol)
   Genes: WP_010105908.1

92. CDP glucose 4 6 dehydratase, EC 4.2.1.45
   CDP-glucose → H2O + CDP-4-dehydro-6-deoxy-D-glucose  (cytosol)

93. CDP 4 dehydro 6 deoxyglucose reductase
   H+ + NADH + CDP-4-dehydro-6-deoxy-D-glucose → H2O + NAD+ + CDP-4-dehydro-3-6-dideoxy-D-glucose  (cytosol)

94. CDP abequose synthase
   H+ + NADH + CDP-4-dehydro-3-6-dideoxy-D-glucose → NAD+ + CDP-abequose  (cytosol)

95. Glucose-1-phosphate thymidylyltransferase, EC 2.7.7.24
   DTTP + D-Glucose 1-phosphate + H+ → DTDPglucose + Diphosphate  (cytosol)
   Genes: WP_010104529.1 or WP_010105908.1 or WP_086010003.1

96. DTDPglucose 4,6-dehydratase, EC 4.2.1.46
   DTDPglucose → DTDP-4-dehydro-6-deoxy-D-glucose + H2O  (cytosol)
   Genes: WP_010106049.1 or WP_010106055.1 or WP_029554073.1 or WP_029554467.1

97. DTDP-4-dehydrorhamnose 3,5-epimerase, EC 5.1.3.13
   DTDP-4-dehydro-6-deoxy-D-glucose → DTDP-4-dehydro-6-deoxy-L-mannose  (cytosol)
   Genes: WP_010102199.1 or WP_010104530.1

98. DTDP-4-dehydrorhamnose reductase, EC 1.1.1.133
   DTDP-4-dehydro-6-deoxy-L-mannose + H+ + NADPH → DTDP-L-rhamnose + NADP+  (cytosol)
   Genes: WP_010104528.1

99. UTP-glucose-1-phosphate uridylyltransferase (irreversible), EC 2.7.7.9
   D-Glucose 1-phosphate + H+ + UTP → Diphosphate + UDPglucose  (cytosol)
   Genes: WP_010109897.1

100. Glutamine-fructose-6-phosphate transaminase, EC 2.6.1.16
   D-Fructose 6-phosphate + L-Glutamine → D-Glucosamine 6-phosphate + L-Glutamate  (cytosol)
   Genes: WP_010103148.1 or WP_010104714.1

101. Phosphoglucosamine mutase, EC 5.4.2.10
   D-Glucosamine 1-phosphate ⇌ D-Glucosamine 6-phosphate  (cytosol)
   Genes: WP_010103639.1

102. Glutamate racemase, EC 5.1.1.3
   D-Glutamate ⇌ L-Glutamate  (cytosol)
   Genes: WP_010106528.1

103. Myo-inositol 1-phosphatase, EC 3.1.3.25
   H2O + 1D-myo-Inositol 1-phosphate → Myo-Inositol + Phosphate  (cytosol)
   Genes: WP_050809462.1

104. O-antigen Acetyl-Transferase
   Acetyl-CoA + Undecaprenyl diphosphate galactose-rhamnose-mannose-abequose → CoA + Undecaprenyl diphosphate galactose-rhamnose-mannose-abequose-acetyl  (cytosol)

105. Undecaprenyl-diphosphatase
   H2O + Undecaprenyl diphosphate → H+ + Phosphate + Undecaprenyl phosphate  (cytosol)
   Genes: WP_010100465.1

106. Undecaprenyl phosphate transport (external to cytoplasm)
   Undecaprenyl phosphate [extracellular space] → Undecaprenyl phosphate [cytosol]

107. GDP-mannose phyrophosphatase, EC 3.6.1.21
   GDP-D-mannose + H2O → GMP + 2 H+ + D-Mannose 1-phosphate  (cytosol)

108. Mannose-1-phosphate guanylyltransferase (GDP), EC 2.7.7.22
   GDP + H+ + D-Mannose 1-phosphate → GDP-D-mannose + Phosphate  (cytosol)
   Genes: WP_010106045.1